Ribosome 50S subunit in Thaumasiovibrio subtropicus C4V358

Genome GCF_019703835.1 (Gammaproteobacteria); 33 of 33 orthologous groups present.

- RplA, Ribosomal protein L1 (COG0081): TSUB_RS15295 (WP_087020288.1, 235 aa)
- RplB, Ribosomal protein L2 (COG0090): TSUB_RS01280 (WP_087017533.1, 274 aa)
- RplC, Ribosomal protein L3 (COG0087): TSUB_RS01265 (WP_087017539.1, 209 aa)
- RplD, Ribosomal protein L4 (COG0088): TSUB_RS01270 (WP_087017537.1, 200 aa)
- RplE, Ribosomal protein L5 (COG0094): TSUB_RS01325 (WP_087017522.1, 179 aa)
- RplF, Ribosomal protein L6P/L9E (COG0097): TSUB_RS01340 (WP_087017516.1, 177 aa)
- RplI, Ribosomal protein L9 (COG0359): TSUB_RS14785 (WP_087024479.1, 150 aa)
- RplJ, Ribosomal protein L10 (COG0244): TSUB_RS15290 (WP_087020284.1, 162 aa)
- RplK, Ribosomal protein L11 (COG0080): TSUB_RS15300 (WP_087020291.1, 142 aa)
- RplL, Ribosomal protein L7/L12 (COG0222): TSUB_RS15285 (WP_221274548.1, 122 aa)
- RplM, Ribosomal protein L13 (COG0102): TSUB_RS02140 (WP_087016644.1, 142 aa)
- RplN, Ribosomal protein L14 (COG0093): TSUB_RS01315 (WP_086938971.1, 123 aa)
- RplO, Ribosomal protein L15 (COG0200): TSUB_RS01360 (WP_087017509.1, 144 aa)
- RplP, Ribosomal protein L16/L10AE (COG0197): TSUB_RS01300 (WP_087017526.1, 136 aa)
- RplQ, Ribosomal protein L17 (COG0203): TSUB_RS01395 (WP_086938986.1, 128 aa)
- RplR, Ribosomal protein L18 (COG0256): TSUB_RS01345 (WP_087017513.1, 117 aa)
- RplS, Ribosomal protein L19 (COG0335): TSUB_RS03275 (WP_087018089.1, 116 aa)
- RplT, Ribosomal protein L20 (COG0292): TSUB_RS07325 (WP_086937851.1, 117 aa)
- RplU, Ribosomal protein L21 (COG0261): TSUB_RS01575 (WP_087020870.1, 103 aa)
- RplV, Ribosomal protein L22 (COG0091): TSUB_RS01290 (WP_087017530.1, 110 aa)
- RplW, Ribosomal protein L23 (COG0089): TSUB_RS01275 (WP_087017535.1, 100 aa)
- RplX, Ribosomal protein L24 (COG0198): TSUB_RS01320 (WP_087017523.1, 104 aa)
- RplY, Ribosomal protein L25 (general stress protein Ctc) (COG1825): TSUB_RS08205 (WP_087016041.1, 92 aa)
- RpmA, Ribosomal protein L27 (COG0211): TSUB_RS01580 (WP_087020867.1, 85 aa)
- RpmB, Ribosomal protein L28 (COG0227): TSUB_RS00725 (WP_087023393.1, 78 aa)
- RpmC, Ribosomal protein L29 (COG0255): TSUB_RS01305 (WP_007469134.1, 63 aa)
- RpmD, Ribosomal protein L30/L7E (COG1841): TSUB_RS01355 (WP_005302823.1, 59 aa)
- RpmE, Ribosomal protein L31 (COG0254): TSUB_RS00955 (WP_087023479.1, 71 aa), TSUB_RS12745 (WP_087019194.1, 87 aa)
- RpmF, Ribosomal protein L32 (COG0333): TSUB_RS05415 (WP_087018151.1, 56 aa)
- RpmG, Ribosomal protein L33 (COG0267): TSUB_RS00730 (WP_004405486.1, 55 aa)
- RpmH, Ribosomal protein L34 (COG0230): TSUB_RS00030 (WP_087023661.1, 44 aa)
- RpmI, Ribosomal protein L35 (COG0291): TSUB_RS07320 (WP_087017836.1, 64 aa)
- RpmJ, Ribosomal protein L36 (COG0257): TSUB_RS01370 (WP_000868186.1, 37 aa), TSUB_RS12740 (WP_087019191.1, 47 aa)
